Phosphatidylethanolamine biosynthesis in Globodera pallida

Class: Phospholipid metabolism. Proteins placed by automatic annotation (unreviewed entries).

Other members. Genes: A0A183BTD4
